Coenzyme A biosynthesis in Winogradskyella epiphytica

Class: Cofactor biosynthesis. Proteins placed by automatic annotation (unreviewed entries).

Sub-pathway: CoA from (R)-pantothenate
Step 1 of 5: pantothenate kinase (EC 2.7.1.33). Genes: coaX (DFQ11_101223, A0A2V4XVI3)
  (R)-pantothenate + ATP = (R)-4'-phosphopantothenate + ADP + H(+) [RHEA:16373]
Step 3 of 5: phosphopantothenoylcysteine decarboxylase (EC 4.1.1.36); phosphopantothenate--cysteine ligase (CTP) (EC 6.3.2.5). Genes: coaBC (DFQ11_10236, A0A2V4XIM3)
  N-[(R)-4-phosphopantothenoyl]-L-cysteine + H(+) = (R)-4'-phosphopantetheine + CO2 [RHEA:16793]
  (R)-4'-phosphopantothenate + L-cysteine + CTP = N-[(R)-4-phosphopantothenoyl]-L-cysteine + CMP + diphosphate + H(+) [RHEA:19397]
Step 4 of 5: pantetheine-phosphate adenylyltransferase (EC 2.7.7.3). Genes: coaD (DFQ11_107150, A0A2V4WUR3)
  (R)-4'-phosphopantetheine + ATP + H(+) = 3'-dephospho-CoA + diphosphate [RHEA:19801]
Step 5 of 5: dephospho-CoA kinase (EC 2.7.1.24). Genes: coaE (DFQ11_10243, A0A2V4WW68)
  3'-dephospho-CoA + ATP = ADP + CoA + H(+) [RHEA:18245]
